MapMan bin: Protein modification > phosphorylation > protein serine/threonine phosphatase superfamily
Species: Lactuca sativa
Database: MapMan bin assignment (PLAZA 5.0)
Identifier: 18.4.25
Parent bin: Protein modification > phosphorylation
Child terms with annotated genes: Protein modification > phosphorylation > protein serine/threonine phosphatase superfamily > PPP Fe-Zn-dependent phosphatase families (63); Protein modification > phosphorylation > protein serine/threonine phosphatase superfamily > PPM/PP2C Mn/Mg-dependent phosphatase families (81)

Protein modification > phosphorylation > protein serine/threonine phosphatase superfamily > PPP Fe-Zn-dependent phosphatase families (63):
- Lsat_1_v5_gn_7_92840
- Lsat_1_v5_gn_5_15200
- Lsat_1_v5_gn_4_95740
- Lsat_1_v5_gn_3_59680
- Lsat_1_v5_gn_3_37940
- Lsat_1_v5_gn_8_38881
- Lsat_1_v5_gn_0_10420
- Lsat_1_v5_gn_5_189700
- Lsat_1_v5_gn_8_160621
- Lsat_1_v5_gn_3_11541
- Lsat_1_v5_gn_2_7960
- Lsat_1_v5_gn_1_109660
- Lsat_1_v5_gn_4_41960
- Lsat_1_v5_gn_2_93621
- Lsat_1_v5_gn_5_147300
- Lsat_1_v5_gn_5_52860
- Lsat_1_v5_gn_3_50160
- Lsat_1_v5_gn_4_18660
- Lsat_1_v5_gn_2_107900
- Lsat_1_v5_gn_1_89941
- Lsat_1_v5_gn_9_106561
- Lsat_1_v5_gn_3_27301
- Lsat_1_v5_gn_1_36320
- Lsat_1_v5_gn_9_69720
- Lsat_1_v5_gn_2_40101
- Lsat_1_v5_gn_6_84920
- Lsat_1_v5_gn_5_174641
- Lsat_1_v5_gn_5_2721
- Lsat_1_v5_gn_8_161760
- Lsat_1_v5_gn_1_43901
- Lsat_1_v5_gn_8_32001
- Lsat_1_v5_gn_1_51441
- Lsat_1_v5_gn_3_24241
- Lsat_1_v5_gn_6_114340
- Lsat_1_v5_gn_2_117360
- Lsat_1_v5_gn_8_2800
- Lsat_1_v5_gn_8_18681
- Lsat_1_v5_gn_8_94141
- Lsat_1_v5_gn_9_24201
- Lsat_1_v5_gn_2_40161
- Lsat_1_v5_gn_5_11840
- Lsat_1_v5_gn_6_52221
- Lsat_1_v5_gn_3_110460
- Lsat_1_v5_gn_2_73121
- Lsat_1_v5_gn_5_133880
- Lsat_1_v5_gn_8_55700
- Lsat_1_v5_gn_5_99261
- Lsat_1_v5_gn_3_115781
- Lsat_1_v5_gn_6_28240
- Lsat_1_v5_gn_3_36161
- Lsat_1_v5_gn_4_8160
- Lsat_1_v5_gn_5_169781
- Lsat_1_v5_gn_9_5100
- Lsat_1_v5_gn_9_63420
- Lsat_1_v5_gn_2_54221
- Lsat_1_v5_gn_0_17361
- Lsat_1_v5_gn_6_67620
- Lsat_1_v5_gn_8_59680
- Lsat_1_v5_gn_0_621
- Lsat_1_v5_gn_2_108341
- Lsat_1_v5_gn_5_27580
- Lsat_1_v5_gn_0_320
- Lsat_1_v5_gn_8_24801

Protein modification > phosphorylation > protein serine/threonine phosphatase superfamily > PPM/PP2C Mn/Mg-dependent phosphatase families (81):
Lsat_1_v5_gn_0_10580, Lsat_1_v5_gn_1_20960, Lsat_1_v5_gn_1_30880, Lsat_1_v5_gn_1_37181, Lsat_1_v5_gn_1_40301, Lsat_1_v5_gn_1_41580, Lsat_1_v5_gn_1_54681, Lsat_1_v5_gn_1_9421, Lsat_1_v5_gn_2_118601, Lsat_1_v5_gn_2_124161, Lsat_1_v5_gn_2_135821, Lsat_1_v5_gn_2_14501, Lsat_1_v5_gn_2_15001, Lsat_1_v5_gn_2_73801, Lsat_1_v5_gn_2_83661, Lsat_1_v5_gn_3_39461, Lsat_1_v5_gn_3_62541, Lsat_1_v5_gn_3_71621, Lsat_1_v5_gn_4_125000, Lsat_1_v5_gn_4_144421, Lsat_1_v5_gn_4_14880, Lsat_1_v5_gn_4_71901, Lsat_1_v5_gn_4_73121, Lsat_1_v5_gn_4_94741, Lsat_1_v5_gn_4_97501,
Lsat_1_v5_gn_5_104920, Lsat_1_v5_gn_5_107940, Lsat_1_v5_gn_5_115160, Lsat_1_v5_gn_5_128101, Lsat_1_v5_gn_5_135600, Lsat_1_v5_gn_5_163520, Lsat_1_v5_gn_5_170800, Lsat_1_v5_gn_5_172740, Lsat_1_v5_gn_5_185781, Lsat_1_v5_gn_5_32440, Lsat_1_v5_gn_5_46941, Lsat_1_v5_gn_5_49740, Lsat_1_v5_gn_5_53681, Lsat_1_v5_gn_5_8321, Lsat_1_v5_gn_5_94240, Lsat_1_v5_gn_6_103120, Lsat_1_v5_gn_6_113680, Lsat_1_v5_gn_6_29440, Lsat_1_v5_gn_6_64820, Lsat_1_v5_gn_6_69260, Lsat_1_v5_gn_6_75921, Lsat_1_v5_gn_6_88140, Lsat_1_v5_gn_7_104700, Lsat_1_v5_gn_7_116041, Lsat_1_v5_gn_7_40440,
Lsat_1_v5_gn_7_46741, Lsat_1_v5_gn_7_56960, Lsat_1_v5_gn_7_60561, Lsat_1_v5_gn_7_6240, Lsat_1_v5_gn_7_66420, Lsat_1_v5_gn_7_73241, Lsat_1_v5_gn_7_73321, Lsat_1_v5_gn_7_81900, Lsat_1_v5_gn_8_104961, Lsat_1_v5_gn_8_112521, Lsat_1_v5_gn_8_132220, Lsat_1_v5_gn_8_152540, Lsat_1_v5_gn_8_27381, Lsat_1_v5_gn_8_4981, Lsat_1_v5_gn_8_72700, Lsat_1_v5_gn_8_75400, Lsat_1_v5_gn_8_75720, Lsat_1_v5_gn_8_8760, Lsat_1_v5_gn_9_112241, Lsat_1_v5_gn_9_123920, Lsat_1_v5_gn_9_18940, Lsat_1_v5_gn_9_23281, Lsat_1_v5_gn_9_24061, Lsat_1_v5_gn_9_45761, Lsat_1_v5_gn_9_53561,
Lsat_1_v5_gn_9_58161, Lsat_1_v5_gn_9_63741, Lsat_1_v5_gn_9_66780, Lsat_1_v5_gn_9_7440, Lsat_1_v5_gn_9_7521, Lsat_1_v5_gn_9_88341
